Oxidoreductases: acting on the CH-NH2 group of donors (EC 1.4) in the metabolic network bigg_iJO1366 of Escherichia coli (strain K12)

- Glutamate dehydrogenase (NADP) (GLUDy): NADP(+) + L-glutamate + H2O <=> 2-oxoglutarate + NADPH + H(+) + NH4(+) [cytoplasm]. Genes: gdhA. EC 1.4.1.4
- Glutamate synthase (NADPH) (GLUSy): 2-oxoglutarate + NADPH + H(+) + L-glutamine => NADP(+) + 2 L-glutamate [cytoplasm]. Genes: gltB and gltD. EC 1.4.1.13
- Pyridoxine 5'-phosphate oxidase (PDX5POi): pyridoxine 5'-phosphate + O2 => pyridoxal 5'-phosphate + H2O2 [cytoplasm]. Genes: pdxH. EC 1.4.3.5
- Phenethylamine oxidase (PEAMNOpp): 2-phenylethylamine + O2 + H2O => 2-phenylacetaldehyde + NH4(+) + H2O2 [periplasmic space]. Genes: tynA. EC 1.4.3.21
- Pyridoxamine 5'-phosphate oxidase (PYAM5PO): pyridoxamine 5'-phosphate + O2 + H2O => pyridoxal 5'-phosphate + NH4(+) + H2O2 [cytoplasm]. Genes: pdxH. EC 1.4.3.5
- Tyramine:oxygen oxidoreductase(deaminating)(flavin-containing) (periplasm) (TYROXDApp): tyramine + O2 + H2O => (4-hydroxyphenyl)acetaldehyde + NH4(+) + H2O2 [periplasmic space]. Genes: tynA. EC 1.4.3.21
- Gamma glutamyl putrescine oxidase (GGPTRCO): gamma-L-glutamylputrescine + O2 + H2O => 4-(gamma-L-glutamylamino)butanal + NH4(+) + H2O2 [cytoplasm]. Genes: puuB. EC 1.4.3.-, 1.4.3.M3
- D-Amino acid dehydrogenase (DAAD): D-alanine + FAD + H2O => FADH2 + 2 H(+) + pyruvate + NH4(+) [cytoplasm]. Genes: dadA. EC 1.4.99.1
- L-aspartate oxidase (ASPO6): L-aspartate + O2 => Iminoaspartate + H(+) + H2O2 [cytoplasm]. Genes: nadB. EC 1.4.3.16
- 4-(2-Aminoethyl)-1,2-benzenediol:oxygen oxidoreductase(deaminating)(flavin-containing) (42A12BOOXpp): dopamine + O2 + H2O => 3,4-dihydroxyphenylacetaldehyde + NH4(+) + H2O2 [periplasmic space]. Genes: tynA. EC 1.4.3.21
- Aminoacetone:oxygen oxidoreductase(deaminating)(flavin-containing) (AACTOOR): aminoacetone + O2 + H2O => methylglyoxal + NH4(+) + H2O2 [cytoplasm]. EC 1.4.3.21
